Organism: Triticum aestivum
Source: MapMan bin assignment (PLAZA 5.0)

Genes assigned to this bin (3):
- LOC123063270 (homeobox protein LUMINIDEPENDENS)
- LOC123072213 (homeobox protein LUMINIDEPENDENS)
- LOC123080461 (homeobox protein LUMINIDEPENDENS)

MapMan bin: RNA biosynthesis > transcriptional regulation > Homeobox  transcription factor superfamily > transcription factor (LD)
Identifier: 15.5.3.9
Parent bin: RNA biosynthesis > transcriptional regulation > Homeobox  transcription factor superfamily
